Protein biosynthesis > translation initiation > mRNA loading > mRNA poly-A-tail binding factor (PABP)
Trochodendron aralioides, MapMan bin assignment (PLAZA 5.0)

Identifier: 17.4.2.5
Parent bin: Protein biosynthesis > translation initiation > mRNA loading

Genes assigned to this bin (10):
TAR376G0162, TAR633G2253, TAR633G2340, TAR628G0293, TAR369G0376, TAR376G0697, TAR381G0783, TAR628G1139, TAR273G0003, TAR624G0720
